Dimethylallyl diphosphate biosynthesis in Psychromicrobium lacuslunae

Class: Isoprenoid biosynthesis. Proteins placed by automatic annotation (unreviewed entries).

Sub-pathway: dimethylallyl diphosphate from (2E)-4-hydroxy-3-methylbutenyl diphosphate
Step 1 of 1: 4-hydroxy-3-methylbut-2-enyl diphosphate reductase (EC 1.17.7.4). Genes: ispH (UM93_08775, A0A0D4BZ34)
  isopentenyl diphosphate + 2 oxidized [2Fe-2S]-[ferredoxin] + H2O = (2E)-4-hydroxy-3-methylbut-2-enyl diphosphate + 2 reduced [2Fe-2S]-[ferredoxin] + 2 H(+) [RHEA:24488]
  dimethylallyl diphosphate + 2 oxidized [2Fe-2S]-[ferredoxin] + H2O = (2E)-4-hydroxy-3-methylbut-2-enyl diphosphate + 2 reduced [2Fe-2S]-[ferredoxin] + 2 H(+) [RHEA:24825]
